Organism: Trochodendron aralioides
Source: MapMan bin assignment (PLAZA 5.0)

Genes assigned to this bin (2):
- TAR369G0568
- TAR633G0676

MapMan bin: Cellular respiration > oxidative phosphorylation > cytochrome c reductase complex > component QCR8
Identifier: 2.4.3.7
Parent bin: Cellular respiration > oxidative phosphorylation > cytochrome c reductase complex
